Organism: Thermococcus piezophilus. Proteins placed by automatic annotation (unreviewed entries).

Sub-pathway: GMP from XMP (L-Gln route)
Step 1 of 1: GMP synthase (glutamine-hydrolyzing) (EC 6.3.5.2). Genes: guaAB (A7C91_05485, A0A172WGW3), guaAA (A7C91_05490, A0A172WH88)
  XMP + L-glutamine + ATP + H2O = GMP + L-glutamate + AMP + diphosphate + 2 H(+) [RHEA:11680]

Pathway: GMP biosynthesis (purine metabolism) in Thermococcus piezophilus.
